Organism: Mastacembelus armatus. Proteins placed by automatic annotation (unreviewed entries).

Other members. Genes: ENSMAMG00000020007.2 (A0A3Q3SS88)

Pathway: tetrahydrobiopterin biosynthesis (cofactor biosynthesis) in Mastacembelus armatus.
